L-cysteine biosynthesis III (from L-homocysteine)

Organism: Zea mays M162W
Source: MaizeGDB_E2P2_M162W E2P2 pathway table (computationally predicted pathway/genome database)
The source copy stores no step order; order and directions below are inferred from shared metabolites.

Reactions in order:
1. L-homocysteine + L-serine <=> H2O + L-cystathionine (EC 4.2.1.22; CYSTATHIONINE-BETA-SYNTHASE-RXN)
   enzyme: cystathionine beta-synthase, encoded by Zm00033ab009660
2. 2-iminobutanoate + H2O => 2-oxobutanoate + ammonium (EC 3.5.99.10; RXN-15123; spontaneous)
   enzyme: 2-iminobutanoate/2-iminopropanoate deaminase, encoded by Zm00033ab342410

Genes (2): Zm00033ab009660, Zm00033ab342410

Identifier: HOMOCYSDEGR-PWY
Synonyms: L-homocysteine degradation
Pathway class: L-cysteine Biosynthesis; L-homocysteine Degradation
Linked pathways: L-serine -> L-serine biosynthesis I
Evidence in the reference record: computational
